A KEGG organism pathway
Organism: Zonotrichia leucophrys gambelii (white-crowned sparrow) (Eukaryotes > Animals > Birds > Passeriformes)
Genes are placed on KEGG's reference pathway by orthology. The organism may not use every step.
Only part of this genome's gene assignments is listed here.

## Interactions and regulation (reference wiring, genes placed by orthology)
- Key: -> activation, -| inhibition, => induced expression, =| repressed expression, --- binding, -+- dissociation, ..> indirect effect, -/- lost interaction, ... state change.
- CRB3 --- PARD6G/PARD6A/PARD6B; PALS1
- PARD6G/PARD6A/PARD6B --- PALS1; PRKCI/PRKCZ
- PRKCI/PRKCZ --- AMOT/AMOTL1/AMOTL2
- PRKCI/PRKCZ -> PARD3; LLGL1/LLGL2 (phosphorylation)
- AMOT/AMOTL1/AMOTL2 -| ARHGAP17
- ARHGAP17 -| CDC42; RAC1
- PARD3 -| TIAM1
- TIAM1 -> RAC1
- LLGL1/LLGL2 --- DLG1; SCRIB
- PALS1 --- MPP4; PATJ; MPDZ
- PATJ --- AMOT/AMOTL1/AMOTL2
- MPDZ --- AMOT/AMOTL1/AMOTL2
- CDC42 -> PARD6G/PARD6A/PARD6B
- PPP2CB group (PPP2CB, PPP2CA, PPP2R2C, PPP2R2D, PPP2R2B, PPP2R2A, 135461003 [PPP2R1]) -| PRKCI/PRKCZ (dephosphorylation)
- NF2/135455740 [NF2] -| AMOT/AMOTL1/AMOTL2
- CLDN12 group (CLDN12, CLDN20, CLDN22, CLDN23, CLDN10, CLDN2, CLDN34, CLDN11, CLDN18, CLDN16, CLDN1, CLDN5, CLDN3, CLDN19, CLDN14, 135441842 [CLDN], 135441928 [CLDN], 135443609 [CLDN], 135451412 [CLDN], 135455737 [CLDN], 135455861 [CLDN], 135456674 [CLDN], 135457499 [CLDN]) --- CLDN12 group
- CLDN12 group --- TJP3; PARD3
- TJP3 --- PATJ
- OCLN --- OCLN
- OCLN --- PARD3
- F11R/JAM2/JAM3 --- F11R/JAM2/JAM3
- F11R/JAM2/JAM3 --- PARD3
- POPDC1 --- POPDC1
- TJAP1 --- the complex of DLG3 + DLG2
- CGN -> GATA4
- CGN -| ARHGEF2
- ARHGEF2 -> RHOA
- RHOA -> GATA4
- GATA4 => CLDN12 group
- NEDD4/135460052 [NEDD4L] ubiquitinates DLG3
- MARVELD3/135443207 [MARVELD3] --- MARVELD3/135443207 [MARVELD3]
- MARVELD3/135443207 [MARVELD3] -| MAP3K1
- MAP3K1 -> MAPK10/MAPK8/MAPK9 (phosphorylation)
- MAPK10/MAPK8/MAPK9 -> JUN (phosphorylation)
- CFTR --- NHERF1
- NHERF1 --- EZR/RDX/MSN
- EZR/RDX/MSN --- ACTB/ACTG1/135452482 [ACTB_G1]
- CGNL1 -| ARHGEF2
- the complex of SYMPK + YBX3 -> CCND1
- the complex of SYMPK + YBX3 => PCNA
- the complex of SYMPK + YBX3 =| ERBB2
- Calcium cation -> MAP3K5
- MAPK10/MAPK8/MAPK9 -> SRC
- SRC -> OCLN (phosphorylation)
- PRKCE -> EZR/RDX/MSN (phosphorylation)
- PPP2CB group -| OCLN (dephosphorylation)
- CTTN/135442877 [CTTN] --- ACTR2 group (ACTR2, ACTR3B, ACTR3, ARPC5, ARPC5L, ARPC4, ARPC3, ARPC1B, ARPC1A, ARPC2); ACTB/ACTG1/135452482 [ACTB_G1]; WHAMM/WAS
- CGN --- ARHGEF18
- ARHGEF18 -> RHOA
- ARHGEF18 --- PATJ
- RHOA -> ROCK1/ROCK2
- ROCK1/ROCK2 -> MYL2
- the complex of ACTR2 group + ACTB/ACTG1/135452482 [ACTB_G1] + WHAMM/WAS --- ACTR2 group
- PARD3 -> PATJ
- RAB13 -| PRKACB
- PRKACB -> 135441993 [VASP] (phosphorylation)
- IGSF5 --- IGSF5
- IGSF5 --- MAGI1
- MAGI1 --- SYNPO; ACTN1/ACTN4
- ACTN1/ACTN4 --- MICALL2
- MICALL2 --- RAB8A/RAB8B; RAB13
- PRKCI/PRKCZ -| EPB41L4B (phosphorylation)
- PRKCI/PRKCZ --- PARD6G/PARD6A/PARD6B
- PRKCI/PRKCZ -> STK11 (phosphorylation)
- EPB41L4B -> ARHGEF18
- STK11 -> PRKAA2 group (PRKAA2, PRKAA1, PRKAB2, PRKAB1, PRKAG2, PRKAG3, PRKAG1, 135459266 [PRKAA]) (phosphorylation)
- STK11 -> ARHGEF18
- PRKAA2 group -> MYL2 (phosphorylation, indirect effect)
- MYL2 -> MYH9 group (MYH9, MYH11, MYH10, MYL6)
- ACTB/ACTG1/135452482 [ACTB_G1] --- SYNPO; ACTN1/ACTN4
- MARVELD2 --- MARVELD2
- MARVELD2 --- TUBAL3 group (TUBAL3, TUBA8, 135450015 [TUBA], 135450016 [TUBA], 135451972 [TUBA], 135458018 [TUBA], 135459184 [TUBA], 135459199 [TUBA], 135459256 [TUBA])
- TUBAL3 group -> CDC42
- CDC42 -> WHAMM/WAS
- WHAMM/WAS --- ACTR2 group; ACTB/ACTG1/135452482 [ACTB_G1]
- ACTR2 group --- ACTB/ACTG1/135452482 [ACTB_G1]
- F11R --- F11R
- F11R --- AFDN
- AFDN --- TJP2; RAP1A
- RAP1A -> ITGB1 (indirect effect)
- TJP2 --- RAPGEF2
- F11R --- RAPGEF6; TJP2
- RAPGEF6 -> RAP1A

## Genes
- 135461003: serine\/threonine-protein phosphatase 2A 65 kDa regulatory subunit A alpha isoform-like [K03456]
- PARD3 (135443611): partitioning defective protein 3 [K04237]
- PRKACB (135451179): cAMP-dependent protein kinase catalytic subunit beta isoform X1 [K04345; EC 2.7.11.11]
- RAP1A (135458042): Ras-related protein Rap-1A [K04353]
- PPP2R2C (135447042): protein phosphatase 2, regulatory subunit B, gamma isoform X1 [K04354]
- PPP2R2D (135449441): serine\/threonine-protein phosphatase 2A 55 kDa regulatory subunit B delta isoform isoform X1 [K04354]
- PPP2R2B (135453516): serine\/threonine-protein phosphatase 2A 55 kDa regulatory subunit B beta isoform isoform X1 [K04354]
- PPP2R2A (135456879): serine\/threonine-protein phosphatase 2A 55 kDa regulatory subunit B alpha isoform isoform X1 [K04354]
- PPP2CB (135446897): serine\/threonine-protein phosphatase 2A catalytic subunit beta isoform [K04382; EC 3.1.3.16]
- PPP2CA (135453707): serine\/threonine-protein phosphatase 2A catalytic subunit alpha isoform [K04382; EC 3.1.3.16]
- RAC1 (135454243): Ras-related C3 botulinum toxin substrate 1 [K04392]
- CDC42 (135456664): cell division control protein 42 homolog isoform X1 [K04393]
- MAP3K1 (135459666): mitogen-activated protein kinase kinase kinase 1 [K04416; EC 2.7.11.25]
- MAP3K5 (135445611): mitogen-activated protein kinase kinase kinase 5 [K04426; EC 2.7.11.25]
- MAPK10 (135446814): mitogen-activated protein kinase 8/9/10 (c-Jun N-terminal kinase) [K04440; EC 2.7.11.24]
- MAPK8 (135449374): mitogen-activated protein kinase 8/9/10 (c-Jun N-terminal kinase) [K04440; EC 2.7.11.24]
- MAPK9 (135453475): mitogen-activated protein kinase 8/9/10 (c-Jun N-terminal kinase) [K04440; EC 2.7.11.24]
- JUN (135451182): transcription factor AP-1 [K04448]
- CCND1 (135449047): G1/S-specific cyclin-D1 [K04503]
- RHOA (135453058): Ras homolog gene family, member A [K04513]
- ROCK1 (135444379): rho-associated protein kinase 1 isoform X1 [K04514; EC 2.7.11.39]
- PCNA (135456851): proliferating cell nuclear antigen [K04802]
- CACNA1D (135453330): voltage-dependent calcium channel L type alpha-1D [K04851]
- CFTR (135457804): cystic fibrosis transmembrane conductance regulator [K05031; EC 5.6.1.6]
- ERBB2 (135458449): receptor tyrosine-protein kinase erbB-2 [K05083; EC 2.7.10.1]
- MAGI1 (135453337): atrophin-1 interacting protein 3 (BAI1-associated protein 1) [K05631]
- 135452482: actin, cytoplasmic type 5 [K05692]
- ACTB (135454020): actin, cytoplasmic 1 [K05692]
- ACTG1 (135455341): actin, cytoplasmic 2 [K05692]
- ACTN1 (135448084): actinin alpha 1/4 [K05699]
- ACTN4 (135461113): actinin alpha 1/4 [K05699]
- AFDN (135445712): afadin [K05702]
- SRC (135456093): tyrosine-protein kinase Src [K05704; EC 2.7.10.2]
- ITGB1 (135443615): integrin beta 1 [K05719]
- TIAM1 (135455556): T-lymphoma invasion and metastasis-inducing protein 1 [K05731]
- WAS (135460216): Wiskott-Aldrich syndrome protein [K05747]
- ARPC5 (135451227): actin related protein 2/3 complex, subunit 5 [K05754]
- ARPC5L (135454948): actin related protein 2/3 complex, subunit 5 [K05754]
- ARPC4 (135453306): actin related protein 2/3 complex, subunit 4 [K05755]
- ARPC3 (135454705): actin related protein 2/3 complex, subunit 3 [K05756]
- ARPC1B (135454047): actin related protein 2/3 complex, subunit 1A/1B [K05757]
- ARPC1A (135454224): actin related protein 2/3 complex, subunit 1A/1B [K05757]
- ARPC2 (135450708): actin related protein 2/3 complex, subunit 2 [K05758]
- RDX (135450103): radixin [K05762]
- MSN (135447616): moesin [K05763]
- PRKCI (135451758): atypical protein kinase C iota type [K06069; EC 2.7.11.13]
- 135441842: claudin [K06087]
- 135441928: claudin [K06087]
- 135443609: claudin [K06087]
- CLDN12 (135443719): claudin [K06087]
- CLDN20 (135445568): claudin [K06087]
- CLDN22 (135447291): claudin [K06087]
- CLDN23 (135447332): claudin [K06087]
- CLDN10 (135447638): claudin [K06087]
- CLDN2 (135447709): claudin [K06087]
- CLDN34 (135450006): claudin [K06087]
- 135451412: claudin [K06087]
- CLDN11 (135451768): claudin [K06087]
- CLDN18 (135451798): claudin [K06087]
- CLDN16 (135451812): claudin [K06087]
- CLDN1 (135451837): claudin [K06087]
- CLDN5 (135454659): claudin [K06087]
- 135455737: claudin [K06087]
- CLDN3 (135455746): claudin [K06087]
- 135455861: claudin [K06087]
- 135456674: claudin [K06087]
- CLDN19 (135456695): claudin [K06087]
- 135457499: claudin [K06087]
- CLDN14 (135459972): claudin [K06087]
- OCLN (135458959): occludin [K06088]
- F11R (135457834): junctional adhesion molecule 1 [K06089]
- CRB3 (135461200): crumbs 3 [K06090]
- PALS1 (135448106): MAGUK p55 subfamily member 5 [K06091]
- PATJ (135450806): InaD-like protein [K06092]
- PARD6G (135444287): partitioning defective 6 homolog gamma [K06093]
- PARD6A (135452812): partitioning defective 6 homolog alpha isoform X1 [K06093]
- PARD6B (135456315): partitioning defective 6 homolog beta [K06093]
- LLGL1 (135454135): lethal(2) giant larvae protein [K06094]
- LLGL2 (135455425): lethal(2) giant larvae protein [K06094]
- MPDZ (135459286): multiple PDZ domain protein [K06095]
- TJP3 (135458746): tight junction protein 3 [K06097]
- TJP2 (135460069): tight junction protein 2 [K06098]
- YBX3 (135442114): cold shock domain protein A [K06099]
- SYMPK (135441368): symplekin [K06100]
- CGN (135457735): cingulin [K06102]
- AMOTL1 (135450510): angiomotin like [K06104]
- AMOTL2 (135451843): angiomotin like [K06104]
- TJAP1 (135445738): tight junction protein 4 [K06105]
- 135442877: cortactin [K06106]
- CTTN (135449041): cortactin [K06106]
- RAB13 (135457813): Ras-related protein Rab-13 [K06109]
- 135441993: vasodilator-stimulated phosphoprotein [K06274]
- JAM2 (135454372): junctional adhesion molecule 2 [K06735]
- JAM3 (135457392): junctional adhesion molecule 3 [K06785]
- IGSF5 (135442321): junctional adhesion molecule 4 [K06786]
- PRKAA2 (135450846): 5'-AMP-activated protein kinase, catalytic alpha subunit [K07198; EC 2.7.11.31]
- 135459266: 5'-AMP-activated protein kinase, catalytic alpha subunit [K07198; EC 2.7.11.31]
- PRKAA1 (135459749): 5'-AMP-activated protein kinase, catalytic alpha subunit [K07198; EC 2.7.11.31]
- PRKAB2 (135450814): 5'-AMP-activated protein kinase, regulatory beta subunit [K07199]
- PRKAB1 (135454663): 5'-AMP-activated protein kinase, regulatory beta subunit [K07199]
- PRKAG2 (135443568): 5'-AMP-activated protein kinase, regulatory gamma subunit [K07200]
- PRKAG3 (135450201): 5'-AMP-activated protein kinase, regulatory gamma subunit [K07200]
- PRKAG1 (135459189): 5'-AMP-activated protein kinase, regulatory gamma subunit [K07200]
- STK11 (135458992): serine/threonine-protein kinase 11 [K07298; EC 2.7.11.1]
- 135450015: tubulin alpha-5 chain [K07374]
- 135450016: tubulin alpha-4A chain-like [K07374]
- 135451972: tubulin alpha-3 chain-like [K07374]
- 135458018: tubulin alpha-8 chain [K07374]
- TUBAL3 (135458228): tubulin alpha chain-like 3 [K07374]
- 135459184: tubulin alpha-1B chain [K07374]
- 135459199: tubulin alpha-1A chain [K07374]
- 135459256: tubulin alpha-1C chain [K07374]
- TUBA8 (135459472): tubulin alpha-8 chain [K07374]
- RAB8A (135458867): ras-related protein Rab-8A [K07901]
- RAB8B (135452142): Ras-related protein Rab-8B [K07902]
- EZR (135445582): ezrin [K08007]
- RAPGEF2 (135446643): Rap guanine nucleotide exchange factor 2 [K08018]
- RAPGEF6 (135453593): Rap guanine nucleotide exchange factor 6 [K08020]
- GATA4 (135446241): GATA-binding protein 4 [K09183]
- HSPA4 (135453550): heat shock 70kDa protein 4 [K09489]
- MYL2 (135454570): myosin regulatory light chain 2 [K10351]
- MYH9 (135442566): myosin heavy chain 9/10/11/14 [K10352]
- MYH11 (135454002): myosin heavy chain 9/10/11/14 [K10352]
- MYH10 (135455520): myosin heavy chain 9/10/11/14 [K10352]
- NEDD4 (135452154): E3 ubiquitin-protein ligase NEDD4 [K10591; EC 2.3.2.26]
- DLG2 (135450886): discs large protein 2 [K12075]
- DLG1 (135451921): disks large homolog 1 isoform X1 [K12076]
- MYL6 (135459038): myosin light chain 6 [K12751]
- ARHGEF2 (135457683): Rho guanine nucleotide exchange factor 2 [K12791]
- 135460052: E3 ubiquitin-protein ligase NEDD4-like [K13305; EC 2.3.2.26]
- NHERF1 (135455486): sodium/hydrogen exchange regulatory cofactor NHE-RF1 [K13365]
- SCRIB (135444727): protein scribble [K16175]
- NF2 (135454455): merlin [K16684]
- 135455740: merlin [K16684]
- AMOT (135447889): angiomotin [K16819]
- ACTR2 (135445956): actin-related protein 2 [K17260]
- MARVELD2 (135459468): MARVEL domain-containing protein 2 [K17291]
- ROCK2 (135445369): rho-associated protein kinase 2 isoform X1 [K17388; EC 2.7.11.39]
- PRKCE (135445849): novel protein kinase C epsilon type [K18050; EC 2.7.11.13]
- ACTR3B (135443574): actin-related protein 3 [K18584]
- ACTR3 (135450382): actin-related protein 3 [K18584]
- PRKCZ (135456519): atypical protein kinase C zeta type [K18952; EC 2.7.11.13]
- WHAMM (135452334): WASP homolog-associated protein with actin, membranes and microtubules [K20479]
- ARHGAP17 (135454247): Rho GTPase-activating protein 17 [K20638]
- ARHGEF18 (135458772): A-kinase anchor protein 18 [K21066]
- MICALL2 (135454267): MICAL-like protein 2 [K21068]
- DLG3 (135447946): discs large protein 3 [K21098]
- 135443207: MARVEL domain-containing protein 3 [K21099]
- MARVELD3 (135453014): MARVEL domain-containing protein 3 [K21099]
- POPDC1 (135446205): blood vessel epicardial substance [K21108]
- MPP4 (135450230): MAGUK p55 subfamily member 4 [K21109]
- CGNL1 (135452316): cingulin-like protein 1 [K21110]
- EPB41L4B (135444243): band 4.1-like protein 4B [K21111]
- SYNPO (135453590): synaptopodin [K21112]

This pathway is Tight junction - Zonotrichia leucophrys gambelii (white-crowned sparrow).
KEGG pathway zle04530
Class: Cellular Processes > Cellular community - eukaryotes
